Pectin degradation in Paenibacillus algicola

Class: Glycan metabolism. Proteins placed by automatic annotation (unreviewed entries).

Sub-pathway: 2-dehydro-3-deoxy-D-gluconate from pectin
Step 4 of 5: 5-dehydro-4-deoxy-D-glucuronate isomerase (EC 5.3.1.17). Genes: kduI (E6C60_1373, A0A4P8XP21)
  5-dehydro-4-deoxy-D-glucuronate = 3-deoxy-D-glycero-2,5-hexodiulosonate [RHEA:23896]
